One subsystem of AGORA2 Bacteroides finegoldii ERR1022298, a genome-scale metabolic model of Bacteroides finegoldii ERR1022298, version 2.01: 12 reactions and 11 genes.

reaction | equation | compartment | EC | gene rule | PMID
3,4-Dihydroxy-2-butanone-4-phosphate synthase | D-ribulose 5-phosphate(2-) => 3,4-dihydroxy-2-butanone 4-phosphate + Formate + H+ | cytosol | 4.1.99.12 | ERR1022298.contigs.RAST.CDS.431 and ERR1022298.contigs.RAST.CDS.431 | -
riboflavin synthase | 4-(1-D-Ribitylamino)-5-aminouracil + 3,4-dihydroxy-2-butanone 4-phosphate => 6,7-Dimethyl-8-(1-D-ribityl)lumazine + 2 H2O + phosphate | cytosol | 2.5.1.9 | ERR1022298.contigs.RAST.CDS.3521 | -
riboflavin synthase | 2 6,7-Dimethyl-8-(1-D-ribityl)lumazine => 4-(1-D-Ribitylamino)-5-aminouracil + Riboflavin | cytosol | 2.5.1.9 | ERR1022298.contigs.RAST.CDS.123 | -
Riboflavin Kinase | ATP + Riboflavin => ADP + FMN + H+ | cytosol | 2.7.1.26 | ERR1022298.contigs.RAST.CDS.2941 and ERR1022298.contigs.RAST.CDS.2941 | -
FMN Adenylyltransferase | ATP + FMN + H+ => FAD + Diphosphate | cytosol | 2.7.7.2 | ERR1022298.contigs.RAST.CDS.2941 and ERR1022298.contigs.RAST.CDS.2941 | -
Ferroxidase | 4 Fe2+ + 4 H+ + O2 => 4 Fe3+ + 2 H2O | cytosol | 1.16.3.1 | ERR1022298.contigs.RAST.CDS.3092 | -
GTP cyclohydrolase II | GTP + 3 H2O => 2,5-Diamino-6-hydroxy-4-(5-phosphoribosylamino)-pyrimidine + Formate + 2 H+ + Diphosphate | cytosol | 3.5.4.25 | ERR1022298.contigs.RAST.CDS.431 | -
diaminohydroxyphosphoribosylaminopyrimidine deaminase | 2,5-Diamino-6-hydroxy-4-(5-phosphoribosylamino)-pyrimidine + H2O + H+ => 5-Amino-6-(5-phosphoribosylamino)uracil + Ammonium | cytosol | 3.5.4.26 | ERR1022298.contigs.RAST.CDS.338 and ERR1022298.contigs.RAST.CDS.338 | -
5-amino-6-(5-phosphoribosylamino)uracil reductase | 5-Amino-6-(5-phosphoribosylamino)uracil + H+ + NADPH => 5-Amino-6-(5-phosphoribitylamino)uracil + NADP+ | cytosol | 1.1.1.193 | ERR1022298.contigs.RAST.CDS.338 | -
pyrimidine phosphatase | 5-Amino-6-(5-phosphoribitylamino)uracil + H2O => 4-(1-D-Ribitylamino)-5-aminouracil + phosphate | cytosol | 3.1.3.- | - | -
GTP diphosphokinase | ATP + GTP => AMP + Guanosine 3-diphosphate 5-triphosphate + H+ | cytosol | 2.7.6.5 | ERR1022298.contigs.RAST.CDS.2034 or ERR1022298.contigs.RAST.CDS.2829 | -
5-Nucleotidase (dTMP) | H2O + NMN => phosphate + N-Ribosylnicotinamide | cytosol | 3.1.3.35, 3.1.3.5, 3.1.3.89 | ERR1022298.contigs.RAST.CDS.3316 or ERR1022298.contigs.RAST.CDS.2901 or ERR1022298.contigs.RAST.CDS.2900 | -

Subsystem: Vitamin B2 metabolism